Bradyrhizobium sp. ISRA430

Carbohydrate-active enzymes of this genome, by CAZy family (locus or protein name [GenBank protein]).
Taxonomy ID: 2866192
Lineage: cellular organisms; Bacteria; Pseudomonadati; Pseudomonadota; Alphaproteobacteria; Hyphomicrobiales; Nitrobacteraceae; Bradyrhizobium; unclassified Bradyrhizobium
Glycoside Hydrolases (GH) in 56 proteins; GlycosylTransferases (GT) in 59 proteins; Carbohydrate Esterases (CE) in 10 proteins; Carbohydrate-Binding Modules (CBM) in 6 proteins

GH1
  MTX21_37735 [WGR78466.1]
GH3
  MTX21_05025 (NagZ) [WGR79790.1]
  MTX21_30505 [WGR77236.1]
GH5
  MTX21_09995 [WGR80711.1]
  MTX21_13170 [WGR81316.1]
  MTX21_18160 [WGR82237.1]
GH10
  MTX21_36535 [WGR78242.1]
GH13
  MTX21_24455 [WGR76131.1]
  MTX21_17135 [WGR82045.1]
  MTX21_17140 (TreS) [WGR82046.1]
  MTX21_31900 [WGR77493.1]
  MTX21_17160 (TreY) [WGR82050.1]
GH15
  MTX21_20490 [WGR75394.1]
  MTX21_17125 [WGR82043.1]
GH16
  MTX21_37170 [WGR78361.1]
  MTX21_37105 [WGR78350.1]
GH17
  MTX21_05620 [WGR79904.1]
GH17+GT2
  MTX21_05610 [WGR79903.1]
GH19
  MTX21_01745 [WGR79185.1]
GH23
  MTX21_03355 [WGR79481.1]
  MTX21_04905 [WGR79770.1]
  MTX21_18940 [WGR82376.1]
  MTX21_03070 [WGR79430.1]
  MTX21_01345 [WGR79110.1]
  MTX21_16665 [WGR81956.1]
  MTX21_38460 [WGR78594.1]
GH28
  MTX21_18420 [WGR82287.1]
  MTX21_34595 [WGR77904.1]
GH51
  MTX21_35465 [WGR82946.1]
GH74
  MTX21_20615 [WGR75413.1]
GH77
  MTX21_17130 (MalQ) [WGR82044.1]
GH79
  MTX21_17410 [WGR82096.1]
GH88
  MTX21_33290 [WGR77721.1]
GH102
  MTX21_25860 [WGR76397.1]
GH103
  MTX21_21905 [WGR75653.1]
  MTX21_16800 [WGR81982.1]
  MTX21_37495 [WGR78422.1]
  MTX21_09155 [WGR80555.1]
  MTX21_05155 [WGR79816.1]
  MTX21_31715 [WGR77466.1]
  MTX21_06750 [WGR80110.1]
GH104
  MTX21_01725 [WGR79181.1]
GH127
  MTX21_32145 [WGR77528.1]
GH166
  MTX21_10460 [WGR80799.1]
GH172
  MTX21_09175 [WGR80559.1]
GH176
  MTX21_13090 [WGR81301.1]
GH191
  MTX21_36580 [WGR78251.1]
GH191+GH191
  MTX21_36585 [WGR78252.1]
GHnc
  MTX21_33800 (fragment) [WGR82997.1]
  MTX21_17730 [WGR82154.1]
  MTX21_19890 [WGR82779.1]
  MTX21_39030 [WGR78699.1]
  MTX21_05950 [WGR79965.1]
GT2
  MTX21_24610 [WGR76160.1]
  MTX21_30855 [WGR77304.1]
  MTX21_37090 [WGR78347.1]
  MTX21_34785 (NodC) [WGR77936.1]
  MTX21_37150 [WGR78357.1]
  MTX21_37160 [WGR78359.1]
  MTX21_15495 [WGR81736.1]
  MTX21_39050 [WGR78703.1]
  MTX21_10190 (fragment) [WGR80747.1]
  MTX21_06380 [WGR80044.1]
  MTX21_00800 [WGR79011.1]
  MTX21_30660 [WGR82888.1]
  MTX21_30655 [WGR77265.1]
GT4
  MTX21_20700 [WGR75429.1]
  MTX21_20630 (fragment) [WGR75416.1]
  MTX21_20655 (fragment) [WGR75420.1]
  MTX21_20685 [WGR75426.1]
  MTX21_37155 [WGR78358.1]
  MTX21_07115 [WGR80179.1]
  MTX21_39160 [WGR78725.1]
  MTX21_07125 [WGR80181.1]
  MTX21_16590 [WGR81942.1]
  MTX21_10445 (PelF) [WGR80796.1]
  MTX21_15400 [WGR81724.1]
  MTX21_39600 [WGR78810.1]
  MTX21_39490 [WGR78789.1]
  MTX21_15410 [WGR81725.1]
  MTX21_18170 [WGR82239.1]
  MTX21_03835 [WGR79571.1]
  MTX21_13100 [WGR81303.1]
GT4+GT26
  MTX21_10000 [WGR80712.1]
GT5
  MTX21_15730 (GlgA) [WGR81778.1]
  MTX21_12970 (GlgA) [WGR81277.1]
GT9
  MTX21_39495 (WaaF) [WGR78790.1]
GT19
  MTX21_04555 (LpxB) [WGR79704.1]
GT20
  MTX21_27390 [WGR76682.1]
  MTX21_36155 (fragment) [WGR78171.1]
  MTX21_32910 [WGR77657.1]
  MTX21_34450 [WGR77881.1]
GT23
  MTX21_34810 [WGR82940.1]
GT25
  MTX21_37145 [WGR78356.1]
GT26
  MTX21_30640 [WGR77262.1]
GT28
  MTX21_16445 (MurG) [WGR81915.1]
GT30
  MTX21_30910 [WGR77315.1]
GT32
  MTX21_26595 [WGR76536.1]
GT35
  MTX21_28280 [WGR82858.1]
GT39
  MTX21_37340 [WGR78392.1]
GT51
  MTX21_27540 (MtgA) [WGR76706.1]
  MTX21_24415 [WGR76123.1]
  MTX21_11600 [WGR81018.1]
  MTX21_06395 (PbpC) [WGR80047.1]
  MTX21_07155 [WGR80187.1]
GT119
  MTX21_16450 (FtsW) [WGR81916.1]
GTnc
  MTX21_37110 [WGR78351.1]
  MTX21_14280 [WGR81526.1]
  MTX21_39100 [WGR78713.1]
  MTX21_39180 [WGR78728.1]
CE4
  MTX21_26270 [WGR76474.1]
  MTX21_37805 (PuuE) [WGR78479.1]
  MTX21_07860 [WGR80314.1]
  MTX21_34780 (NodB) [WGR77935.1]
  MTX21_02895 [WGR79398.1]
  MTX21_02900 [WGR82614.1]
CE8
  MTX21_34600 [WGR77905.1]
CE9
  MTX21_36620 (NagA) [WGR78257.1]
CE11
  MTX21_16410 (LpxC) [WGR81908.1]
CE21
  MTX21_10475 (fragment) [WGR80802.1]
CBM13
  MTX21_35975 [WGR78143.1]
CBM48+GH13
  MTX21_17155 (TreZ) [WGR82049.1]
  MTX21_17145 (GlgB) [WGR82047.1]
  MTX21_17150 (GlgX) [WGR82048.1]
CBM50
  MTX21_27245 [WGR76653.1]
CBM50+CBM50
  MTX21_05080 [WGR79801.1]